Organism: Carica papaya
Source: MapMan bin assignment (PLAZA 5.0)

Protein (8):
Cpa.g.sc11.62, Cpa.g.sc3.465, Cpa.g.sc19.65, Cpa.g.sc11.60, Cpa.g.sc11.61, Cpa.g.sc3.8, Cpa.g.sc2.252, Cpa.g.sc56.103

Tubulae formation factor (2):
Cpa.g.sc131.51, Cpa.g.sc192.3

Regulatory E3 ubiquitin protein ligase (1):
Cpa.g.sc148.16

Body formation factor (2):
Cpa.g.sc16.80, Cpa.g.sc331.4

MapMan bin: Cell cycle organisation > cytokinesis > endoplasmic reticulum (ER) reorganisation
Identifier: 13.4.5
Parent bin: Cell cycle organisation > cytokinesis
Child terms with annotated genes: Cell cycle organisation > cytokinesis > endoplasmic reticulum (ER) reorganisation > ER-associated protein (Reticulon) (8); Cell cycle organisation > cytokinesis > endoplasmic reticulum (ER) reorganisation > ER tubulae formation factor (RHD3/RL) (2); Cell cycle organisation > cytokinesis > endoplasmic reticulum (ER) reorganisation > regulatory E3 ubiquitin protein ligase (LUNAPARK) (1); Cell cycle organisation > cytokinesis > endoplasmic reticulum (ER) reorganisation > ER body formation factor (NAIP) (2)
